A KEGG organism pathway
Organism: Lacinutrix sp. Bg11-31 (Prokaryotes > Bacteria > Bacteroidota > Lacinutrix)
Projected from a reference pathway through KEGG orthologs, so not all of it need apply to this organism.

Genes
  CW733_10740: glycosyltransferase [K11936; EC 2.4.1.-]
  CW733_07970: serine acetyltransferase [K00640; EC 2.3.1.30]
  CW733_15815: serine acetyltransferase [K00640; EC 2.3.1.30]

This pathway is Exopolysaccharide biosynthesis - Lacinutrix sp. Bg11-31.
KEGG pathway laci00543
Class: Metabolism > Glycan biosynthesis and metabolism

Extracellular polysaccharides or exopolysaccharides (EPS) are diverse macromolecules synthesized by microorganisms and secreted into the surrounding environment. Major parts of biofilms for bacterial communities are formed by exopolysaccharides, such as colonic acid, alginate, Psl polysaccharide, poly-N-acetyl-glucosamine and vibrio polysaccharide. Other examples of EPSs include amylovoran and stewartan in plant-pathogenic bacteria, as well as industrially used xanthan.
